Cofactor and Prosthetic Group Biosynthesis in Bifidobacterium commune R 52791
Subsystem of EMBL GEMs Bifidobacterium commune R 52791, a genome-scale metabolic model of Bifidobacterium commune R 52791. It holds 43 reactions and 29 genes.
The model file names no subsystems; reactions are grouped by the subsystem or pathway that their identifiers have in BiGG, VMH, KEGG or MetaCyc, so a group may be only a fragment of its pathway.

reaction | equation | compartment | EC | gene rule | PMID
ADCL: 4-aminobenzoate synthase | 4-amino-4-deoxychorismate -> 4-Aminobenzoate + H+ + Pyruvate | cytosol | 4.1.3.38 | WP_091847359.1 | -
DHFS: Dihydrofolate synthase | ATP + Dihydropteroate + L-Glutamate -> ADP + 7,8-Dihydrofolate + H+ + Phosphate | cytosol | 6.3.2.17 | WP_091847555.1 | -
DHFR: Dihydrofolate reductase | 7,8-Dihydrofolate + H+ + NADPH <-> NADP+ + 5,6,7,8-Tetrahydrofolate | cytosol | 1.5.1.3 | WP_091847506.1 | -
GLUCYS: Gamma-glutamylcysteine synthetase | ATP + L-Cysteine + L-Glutamate -> ADP + Gamma-L-Glutamyl-L-cysteine + H+ + Phosphate | cytosol | 6.3.2.2 | - | -
GTHS: Glutathione synthetase | ATP + Gamma-L-Glutamyl-L-cysteine + Glycine -> ADP + Reduced glutathione + H+ + Phosphate | cytosol | 6.3.2.3 | - | -
GTHOr: Glutathione oxidoreductase | Oxidized glutathione + H+ + NADPH <-> 2 Reduced glutathione + NADP+ | cytosol | 1.8.1.7 | - | -
GTPCI: GTP cyclohydrolase I | GTP + H2O -> 2-Amino-4-hydroxy-6-(erythro-1,2,3-trihydroxypropyl)dihydropteridine triphosphate + Formate + H+ | cytosol | 3.5.4.16 | - | -
DNTPPA: Dihydroneopterin triphosphate pyrophosphatase | 2-Amino-4-hydroxy-6-(erythro-1,2,3-trihydroxypropyl)dihydropteridine triphosphate + H2O -> Dihydroneopterin monophosphate + H+ + Diphosphate | cytosol | 3.6.1.67 | WP_091847643.1 or WP_091847973.1 | -
DNMPPA: Dihydroneopterin monophosphate dephosphorylase | Dihydroneopterin monophosphate + H2O -> Dihydroneopterin + Phosphate | cytosol | 3.6.1.- | WP_091847643.1 | -
GTPDPK: GTP diphosphokinase | ATP + GTP -> AMP + Guanosine 3'-diphosphate 5'-triphosphate + H+ | cytosol | 2.7.6.5 | WP_091847568.1 or WP_091847575.1 | -
GTPDPDP: Guanosine-5'-triphosphate,3'-diphosphate diphosphatase | Guanosine 3'-diphosphate 5'-triphosphate + H2O -> H+ + Phosphate + Guanosine 3',5'-bis(diphosphate) | cytosol | 3.6.1.40 | WP_091847632.1 | -
PPGPPDP: Guanosine-3',5'-bis(diphosphate) 3'-diphosphatase | H2O + Guanosine 3',5'-bis(diphosphate) -> GDP + Diphosphate | cytosol | 3.1.7.2 | - | -
ICHORS: Isochorismate synthase | Chorismate <-> Isochorismate | cytosol | 5.4.4.2 | - | -
IPDDI: Isopentenyl-diphosphate D-isomerase | Isopentenyl diphosphate <-> Dimethylallyl diphosphate | cytosol | 5.3.3.2 | WP_091847862.1 | -
DMATT: Dimethylallyltranstransferase | Dimethylallyl diphosphate + Isopentenyl diphosphate -> Geranyl diphosphate + Diphosphate | cytosol | 2.5.1.1 | WP_091847573.1 | -
GRTT: Geranyltranstransferase | Geranyl diphosphate + Isopentenyl diphosphate -> Farnesyl diphosphate + Diphosphate | cytosol | 2.5.1.10 | WP_091847573.1 | -
OCTDPS: Octaprenyl pyrophosphate synthase | Farnesyl diphosphate + 5 Isopentenyl diphosphate -> All-trans-Octaprenyl diphosphate + 5 Diphosphate | cytosol | 2.5.1.90 | WP_091847498.1 or WP_091847573.1 | -
DHNAOT: 1,4-dihydroxy-2-naphthoate octaprenyltransferase | 1,4-Dihydroxy-2-naphthoate + All-trans-Octaprenyl diphosphate -> 2-Demethylmenaquinone 8 + CO2 + H+ + Diphosphate | cytosol | - | WP_091847516.1 | -
AMMQT8_2: S-adenosylmethione:2-demethylmenaquinone methyltransferase | 2-Demethylmenaquinone 8 + S-Adenosyl-L-methionine -> S-Adenosyl-L-homocysteine + H+ + Menaquinone 8 | cytosol | - | - | -
NADDP: NAD diphosphatase | H2O + NAD+ -> AMP + 2 H+ + NMN | cytosol | 3.6.1.9 | WP_091847594.1 or WP_091847771.1 | -
NMNAT: Nicotinamide-nucleotide adenylyltransferase | ATP + H+ + NMN -> NAD+ + Diphosphate | cytosol | 2.7.7.18 | - | -
NMNDA: Nicotinamide-nucleotide amidase | H2O + NMN -> Ammonium + Nicotinate D-ribonucleotide | cytosol | 3.5.1.42 | - | -
NADK: NAD kinase | ATP + NAD+ -> ADP + H+ + NADP+ | cytosol | 2.7.1.23 | WP_091847227.1 | -
NADS1: NAD synthase (nh3) | ATP + Deamino-NAD+ + Ammonium -> AMP + H+ + NAD+ + Diphosphate | cytosol | 6.3.1.5 | WP_091847142.1 | -
NNAM: Nicotinamidase | H2O + Nicotinamide -> Nicotinate + Ammonium | cytosol | 3.5.1.19 | WP_091847644.1 | -
PNTK: Pantothenate kinase | ATP + (R)-Pantothenate -> D-4'-Phosphopantothenate + ADP + H+ | cytosol | 2.7.1.33 | WP_091847451.1 | -
PPCDC: Phosphopantothenoylcysteine decarboxylase | N-((R)-4-Phosphopantothenoyl)-L-cysteine + H+ -> CO2 + Pantetheine 4'-phosphate | cytosol | 4.1.1.36 | - | -
PTPATi: Pantetheine-phosphate adenylyltransferase | ATP + H+ + Pantetheine 4'-phosphate -> Dephospho-CoA + Diphosphate | cytosol | 2.7.7.3 | WP_091848133.1 | -
DPCOAK: Dephospho-CoA kinase | ATP + Dephospho-CoA -> ADP + CoA + H+ | cytosol | 2.7.1.24 | WP_091847396.1 | -
PYDAMK: Pyridoxamine kinase | ATP + Pyridoxamine -> ADP + H+ + Pyridoxamine 5'-phosphate | cytosol | 2.7.1.35 | WP_091847434.1 | -
PYAM5PO: Pyridoxamine 5'-phosphate oxidase | H2O + O2 + Pyridoxamine 5'-phosphate -> Hydrogen peroxide + Ammonium + Pyridoxal 5'-phosphate | cytosol | 1.4.3.5 | WP_091847613.1 | -
PYDXK: Pyridoxal kinase | ATP + Pyridoxal -> ADP + H+ + Pyridoxal 5'-phosphate | cytosol | 2.7.1.35 | WP_091847434.1 | -
RBFK: Riboflavin kinase | ATP + Riboflavin -> ADP + FMN + H+ | cytosol | 2.7.1.26 | WP_091847685.1 | -
FMNAT: FMN adenylyltransferase | ATP + FMN + H+ -> FAD + Diphosphate | cytosol | 2.7.7.2 | WP_091847685.1 | -
FMNRx: FMN reductase | FMN + H+ + NADH -> Reduced FMN + NAD+ | cytosol | 1.5.1.42 | WP_091846980.1 or WP_091847478.1 or WP_091847479.1 | -
FMNRx2: FMN reductase | FMN + H+ + NADPH -> Reduced FMN + NADP+ | cytosol | 1.5.1.39 | WP_091847478.1 or WP_091847479.1 | -
SUCBZS: O-succinylbenzoate-CoA synthase | 2-Succinyl-6-hydroxy-2,4-cyclohexadiene-1-carboxylate -> H2O + O-Succinylbenzoate | cytosol | 4.2.1.113 | - | -
SUCBZL: O-succinylbenzoate-CoA ligase | ATP + CoA + O-Succinylbenzoate -> AMP + Diphosphate + O-Succinylbenzoyl-CoA | cytosol | 6.2.1.26 | WP_091848032.1 | -
NPHS: Naphthoate synthase | O-Succinylbenzoyl-CoA -> CoA + 1,4-Dihydroxy-2-naphthoate | cytosol | 4.1.3.36 | WP_091848031.1 | -
TMK: Thiamine kinase | ATP + Thiamin -> ADP + H+ + Thiamin monophosphate | cytosol | 2.7.1.89 | - | -
TMPK: Thiamine-phosphate kinase | ATP + Thiamin monophosphate -> ADP + Thiamine diphosphate | cytosol | 2.7.4.16 | - | -
4HTHRK: 4-Hydroxy-L-threonine kinase | 4-Hydroxy-L-threonine + ATP -> ADP + H+ + O-Phospho-4-hydroxy-L-threonine | cytosol | 2.7.1 | - | -
4HTHRS: 4-Hydroxy-L-threonine synthase | H2O + O-Phospho-4-hydroxy-L-threonine -> 4-Hydroxy-L-threonine + Phosphate | cytosol | 4.2.3.1 | WP_091847233.1 | -

Genes: WP_091847233.1, WP_091847359.1, WP_091847506.1, WP_091847555.1, WP_091847516.1, WP_091847573.1, WP_091847643.1, WP_091847973.1, WP_091847396.1, WP_091847685.1, WP_091846980.1, WP_091847478.1, WP_091847479.1, WP_091847632.1, WP_091847568.1, WP_091847575.1, WP_091847862.1, WP_091847594.1, WP_091847771.1, WP_091847227.1, WP_091847142.1, WP_091847644.1, WP_091848031.1, WP_091847498.1, WP_091847451.1, WP_091848133.1, WP_091847613.1, WP_091847434.1, WP_091848032.1